1,4-dihydroxy-2-naphthoate biosynthesis in Staphylococcus massiliensis S46

Class: Quinol/quinone metabolism. Proteins placed by automatic annotation (unreviewed entries).

Sub-pathway: 1,4-dihydroxy-2-naphthoate from chorismate
Step 2 of 7: 2-succinyl-5-enolpyruvyl-6-hydroxy-3-cyclohexene-1-carboxylic-acid synthase (EC 2.2.1.9). Genes: menD (C273_07127, K9AP51)
  isochorismate + 2-oxoglutarate + H(+) = 5-enolpyruvoyl-6-hydroxy-2-succinyl-cyclohex-3-ene-1-carboxylate + CO2 [RHEA:25593]
Step 3 of 7: 2-succinyl-6-hydroxy-2,4-cyclohexadiene-1-carboxylate synthase (EC 4.2.99.20). Genes: menH (C273_07122, K9B211)
  5-enolpyruvoyl-6-hydroxy-2-succinyl-cyclohex-3-ene-1-carboxylate = (1R,6R)-6-hydroxy-2-succinyl-cyclohexa-2,4-diene-1-carboxylate + pyruvate [RHEA:25597]
Step 5 of 7: o-succinylbenzoate--CoA ligase (EC 6.2.1.26). Genes: menE (C273_01640, K9ASK9)
  2-succinylbenzoate + ATP + CoA = 2-succinylbenzoyl-CoA + AMP + diphosphate [RHEA:17009]
Step 6 of 7: 1,4-dihydroxy-2-naphthoyl-CoA synthase (EC 4.1.3.36). Genes: menB (C273_07117, K9AKI9)
  2-succinylbenzoyl-CoA + H(+) = 1,4-dihydroxy-2-naphthoyl-CoA + H2O [RHEA:26562]
